A KEGG organism pathway
Organism: Methylorubrum thiocyanatum JCM 10893
The steps and any description are KEGG's general ones. This genome's genes are matched to them by orthology.
Only part of this genome's gene assignments is listed here.

Reactions
- L-Serine => Hydroxypyruvate. L-Serine + Glyoxylate <=> Hydroxypyruvate + Glycine (R00588, EC 2.6.1.45). Catalysed by alanine-glyoxylate transaminase / serine-glyoxylate transaminase / serine-pyruvate transaminase: JCM10893A_19990.
- Formylmethanofuran => 5-Formyl-5,6,7,8-tetrahydromethanopterin. Formylmethanofuran + 5,6,7,8-Tetrahydromethanopterin <=> Methanofuran + 5-Formyl-5,6,7,8-tetrahydromethanopterin (R03390, EC 2.3.1.101). Catalysed by formylmethanofuran--tetrahydromethanopterin N-formyltransferase: fhcD (JCM10893A_19670).
- O-Phospho-L-serine => L-Serine. O-Phospho-L-serine + H2O <=> L-Serine + Orthophosphate (R00582, EC 3.1.3.3). Catalysed by phosphoserine phosphatase: serB (JCM10893A_11320).

Name of this pathway: Methane metabolism - Methylorubrum thiocyanatum JCM 10893
KEGG pathway mthc00680
Class: Metabolism > Energy metabolism
